Glutamate metabolism in Sharpea azabuensis DSM 18934
Subsystem of EMBL GEMs Sharpea azabuensis DSM 18934, a genome-scale metabolic model of Sharpea azabuensis DSM 18934. It holds 6 reactions and 5 genes.
The model file names no subsystems; reactions are grouped by the subsystem or pathway that their identifiers have in BiGG, VMH, KEGG or MetaCyc, so a group may be only a fragment of its pathway.

1. Glutaminase, EC 6.3.5.5
   L-Glutamine + H2O → L-Glutamate + Ammonium  (periplasm)
   Genes: T529_RS0111390 [WP_081823140_1]

2. Glutamine synthetase, EC 6.3.1.2
   ATP + L-Glutamate + Ammonium → ADP + L-Glutamine + H+ + Phosphate  (cytosol)
   Genes: T529_RS0109575 [WP_033163390_1]

3. Glutaminase, EC 6.3.5.5
   L-Glutamine + H2O → L-Glutamate + Ammonium  (cytosol)
   Genes: T529_RS0111390 [WP_081823140_1]

4. Glutamate dehydrogenase  NAD, EC 1.4.1.4
   L-Glutamate + H2O + NAD+ → 2-Oxoglutarate + H+ + NADH + Ammonium  (cytosol)
   Genes: gdhA [WP_033162363_1]

5. Glutamate dehydrogenase (NADP), EC 1.4.1.4
   L-Glutamate + H2O + NADP+ ⇌ 2-Oxoglutarate + H+ + NADPH + Ammonium  (cytosol)
   Genes: gdhA [WP_033162363_1]

6. Glutamate synthase (NADPH), EC 1.4.1.13
   2-Oxoglutarate + L-Glutamine + H+ + NADPH → 2 L-Glutamate + NADP+  (cytosol)
   Genes: gltB [WP_033163391_1] and T529_RS0109585 [WP_033163392_1]